Nucleotide salvage pathway in Escherichia sp 4 1 40B
Subsystem of AGORA2 Escherichia sp 4 1 40B, a genome-scale metabolic model of Escherichia sp 4 1 40B, version 2.01. It holds 4 reactions and 4 genes.

1. Adenine Phosphoribosyltransferase (ADPT), EC 2.4.2.7, 2.4.2.8
   Adenine + 5-Phospho-alpha-D-ribose 1-diphosphate => AMP + Diphosphate  (cytosol)
   Genes: 457401.3.peg.2194
   Rhea 16612; KEGG R00190; MetaNetX MNXR95482

2. Guanine Phosphoribosyltransferase (GUAPRT), EC 2.4.2.22, 2.4.2.7, 2.4.2.8
   Guanine + 5-Phospho-alpha-D-ribose 1-diphosphate => GMP + Diphosphate  (cytosol)
   Genes: 457401.3.peg.2411 or 457401.3.peg.3627
   Rhea 25427; KEGG R01229; MetaNetX MNXR100409

3. Hypoxanthine Phosphoribosyltransferase (Hypoxanthine) (HXPRT), EC 2.4.2.8
   Hypoxanthine + 5-Phospho-alpha-D-ribose 1-diphosphate => IMP + Diphosphate  (cytosol)
   Genes: 457401.3.peg.3627
   Rhea 17976; KEGG R01132; MetaNetX MNXR100752

4. uracil phosphoribosyltransferase (UPPRT), EC 2.4.2.9
   5-Phospho-alpha-D-ribose 1-diphosphate + uracil => Diphosphate + UMP  (cytosol)
   Genes: 457401.3.peg.902
   KEGG R00966; MetaNetX MNXR105142